A KEGG organism pathway
Organism: Monoglobus pectinilyticus (Prokaryotes > Bacteria > Clostridia > Monoglobus)
Derived from the reference map by orthology, which does not show that the pathway is active here.
Only part of this genome's gene assignments is listed here.

Reactions:
* 2-Phosphoglycolate => Glycolate. 2-Phosphoglycolate + H2O <=> Glycolate + Orthophosphate (R01334, EC 3.1.3.18). Catalysed by phosphoglycolate phosphatase: B9O19_00328.
* Glycine => L-Serine. 5,10-Methylenetetrahydrofolate + Glycine + H2O <=> Tetrahydrofolate + L-Serine (R00945, EC 2.1.2.1). Catalysed by glycine hydroxymethyltransferase: B9O19_02045.
* Acetyl-CoA + Oxaloacetate <=> Citrate. Citrate + CoA <=> Acetyl-CoA + H2O + Oxaloacetate (R00351, EC 2.3.3.5). Catalysed by 2-methylcitrate synthase: B9O19_00325, B9O19_00734.
* Citrate <=> cis-Aconitate. Citrate <=> cis-Aconitate + H2O (R01325, EC 4.2.1.3). Catalysed by aconitate hydratase A / 2-methylisocitrate dehydratase: B9O19_01903.
* cis-Aconitate <=> Isocitrate. Isocitrate <=> cis-Aconitate + H2O (R01900, EC 4.2.1.3). Catalysed by aconitate hydratase A / 2-methylisocitrate dehydratase: B9O19_01903.
* L-Glutamate => L-Glutamine. ATP + L-Glutamate + Ammonia <=> ADP + Orthophosphate + L-Glutamine (R00253, EC 6.3.1.2). Catalysed by glutamine synthetase: B9O19_01105, B9O19_01619.
* Acetate => Acetyl-CoA. ATP + Acetate + CoA <=> AMP + Diphosphate + Acetyl-CoA (R00235, EC 6.2.1.1). Catalysed by acetyl-CoA synthetase: B9O19_00256.
* 4-Hydroxy-2-oxoglutarate <=> Pyruvate + Glyoxylate (R00470, EC 4.1.3.42). Catalysed by 2-dehydro-3-deoxyphosphogluconate aldolase / (4S)-4-hydroxy-2-oxoglutarate aldolase: B9O19_01425.

The pathway described above: Glyoxylate and dicarboxylate metabolism - Monoglobus pectinilyticus
KEGG pathway mpec00630
Class: Metabolism > Carbohydrate metabolism
